Organism: Pseudidiomarina indica. Proteins placed by automatic annotation (unreviewed entries).

Sub-pathway: KDO(2)-lipid A from CMP-3-deoxy-D-manno-octulosonate and lipid IV(A)
Step 3 of 4: Kdo2-lipid IVA acyltransferase (EC 2.3.1.241). Genes: lpxL (SAMN02927930_00617, A0A1G6B2R6)
  an alpha-Kdo-(2->4)-alpha-Kdo-(2->6)-lipid IVA + a fatty acyl-[ACP] = an alpha-Kdo-(2->4)-alpha-Kdo-(2->6)-(acyl)-lipid IVA + holo-[ACP] [RHEA:69396]

Not placed at a step:
Other members. Genes: acpP (SAMN02927930_00222, A0A1G6AAM0)

Pathway: KDO(2)-lipid A biosynthesis (glycolipid biosynthesis) in Pseudidiomarina indica.
